LOC105155794 targets (part 3 of 3)
Sesamum indicum, PlantRegMap

Product: transcription factor IIIA
Method: promoter scan with the factor's binding motif, no further support

Genes with the motif in their promoter, continued:
LOC105172245, LOC105172247, LOC105172250, LOC105172253, LOC105172259, LOC105172261, LOC105172264, LOC105172265, LOC105172268, LOC105172280, LOC105172281, LOC105172283, LOC105172287, LOC105172290, LOC105172291, LOC105172293, LOC105172304, LOC105172308, LOC105172309, LOC105172315, LOC105172333, LOC105172335, LOC105172351, LOC105172354, LOC105172358,
LOC105172359, LOC105172361, LOC105172362, LOC105172368, LOC105172371, LOC105172378, LOC105172388, LOC105172389, LOC105172394, LOC105172399, LOC105172400, LOC105172403, LOC105172415, LOC105172418, LOC105172430, LOC105172431, LOC105172436, LOC105172443, LOC105172447, LOC105172453, LOC105172456, LOC105172462, LOC105172467, LOC105172471, LOC105172476,
LOC105172477, LOC105172478, LOC105172482, LOC105172487, LOC105172489, LOC105172490, LOC105172491, LOC105172492, LOC105172496, LOC105172502, LOC105172508, LOC105172509, LOC105172510, LOC105172513, LOC105172520, LOC105172524, LOC105172530, LOC105172532, LOC105172535, LOC105172537, LOC105172541, LOC105172544, LOC105172547, LOC105172555, LOC105172556,
LOC105172557, LOC105172561, LOC105172567, LOC105172569, LOC105172574, LOC105172576, LOC105172577, LOC105172579, LOC105172580, LOC105172583, LOC105172584, LOC105172590, LOC105172591, LOC105172592, LOC105172596, LOC105172622, LOC105172623, LOC105172627, LOC105172628, LOC105172629, LOC105172638, LOC105172639, LOC105172647, LOC105172652, LOC105172655,
LOC105172657, LOC105172660, LOC105172662, LOC105172667, LOC105172670, LOC105172672, LOC105172675, LOC105172683, LOC105172687, LOC105172689, LOC105172690, LOC105172699, LOC105172704, LOC105172705, LOC105172707, LOC105172710, LOC105172711, LOC105172712, LOC105172713, LOC105172714, LOC105172716, LOC105172718, LOC105172721, LOC105172730, LOC105172734,
LOC105172737, LOC105172740, LOC105172744, LOC105172747, LOC105172750, LOC105172751, LOC105172755, LOC105172762, LOC105172767, LOC105172770, LOC105172777, LOC105172780, LOC105172782, LOC105172783, LOC105172795, LOC105172802, LOC105172803, LOC105172804, LOC105172806, LOC105172808, LOC105172809, LOC105172819, LOC105172830, LOC105172832, LOC105172837,
LOC105172841, LOC105172845, LOC105172848, LOC105172859, LOC105172866, LOC105172876, LOC105172887, LOC105172891, LOC105172893, LOC105172894, LOC105172899, LOC105172900, LOC105172904, LOC105172906, LOC105172907, LOC105172909, LOC105172913, LOC105172916, LOC105172918, LOC105172919, LOC105172923, LOC105172924, LOC105172928, LOC105172931, LOC105172932,
LOC105172933, LOC105172939, LOC105172941, LOC105172942, LOC105172946, LOC105172947, LOC105172960, LOC105172962, LOC105172964, LOC105172965, LOC105172967, LOC105172969, LOC105172973, LOC105172976, LOC105172978, LOC105172985, LOC105172987, LOC105172993, LOC105172995, LOC105172997, LOC105173000, LOC105173001, LOC105173002, LOC105173003, LOC105173007,
LOC105173012, LOC105173013, LOC105173014, LOC105173015, LOC105173018, LOC105173019, LOC105173025, LOC105173029, LOC105173030, LOC105173031, LOC105173032, LOC105173035, LOC105173039, LOC105173045, LOC105173056, LOC105173057, LOC105173065, LOC105173074, LOC105173076, LOC105173091, LOC105173092, LOC105173099, LOC105173100, LOC105173102, LOC105173103,
LOC105173106, LOC105173110, LOC105173112, LOC105173114, LOC105173116, LOC105173122, LOC105173125, LOC105173131, LOC105173133, LOC105173143, LOC105173144, LOC105173155, LOC105173158, LOC105173176, LOC105173179, LOC105173188, LOC105173193, LOC105173204, LOC105173215, LOC105173216, LOC105173219, LOC105173226, LOC105173229, LOC105173233, LOC105173236,
LOC105173244, LOC105173249, LOC105173250, LOC105173258, LOC105173260, LOC105173265, LOC105173270, LOC105173278, LOC105173279, LOC105173288, LOC105173300, LOC105173301, LOC105173302, LOC105173305, LOC105173309, LOC105173312, LOC105173314, LOC105173321, LOC105173324, LOC105173325, LOC105173328, LOC105173342, LOC105173351, LOC105173353, LOC105173354,
LOC105173357, LOC105173359, LOC105173361, LOC105173366, LOC105173367, LOC105173369, LOC105173370, LOC105173372, LOC105173376, LOC105173378, LOC105173379, LOC105173384, LOC105173392, LOC105173395, LOC105173407, LOC105173412, LOC105173413, LOC105173414, LOC105173416, LOC105173417, LOC105173433, LOC105173437, LOC105173442, LOC105173447, LOC105173448,
LOC105173449, LOC105173450, LOC105173452, LOC105173453, LOC105173456, LOC105173460, LOC105173465, LOC105173466, LOC105173468, LOC105173471, LOC105173475, LOC105173479, LOC105173485, LOC105173487, LOC105173488, LOC105173491, LOC105173493, LOC105173494, LOC105173495, LOC105173498, LOC105173503, LOC105173506, LOC105173518, LOC105173520, LOC105173524,
LOC105173530, LOC105173532, LOC105173537, LOC105173540, LOC105173542, LOC105173545, LOC105173550, LOC105173554, LOC105173558, LOC105173560, LOC105173562, LOC105173565, LOC105173566, LOC105173568, LOC105173570, LOC105173572, LOC105173577, LOC105173584, LOC105173588, LOC105173591, LOC105173594, LOC105173604, LOC105173605, LOC105173607, LOC105173617,
LOC105173627, LOC105173643, LOC105173653, LOC105173663, LOC105173671, LOC105173676, LOC105173686, LOC105173691, LOC105173692, LOC105173700, LOC105173705, LOC105173706, LOC105173707, LOC105173718, LOC105173721, LOC105173722, LOC105173723, LOC105173726, LOC105173733, LOC105173750, LOC105173752, LOC105173754, LOC105173756, LOC105173757, LOC105173759,
LOC105173761, LOC105173762, LOC105173763, LOC105173774, LOC105173779, LOC105173799, LOC105173805, LOC105173814, LOC105173816, LOC105173817, LOC105173818, LOC105173824, LOC105173828, LOC105173829, LOC105173843, LOC105173849, LOC105173853, LOC105173856, LOC105173859, LOC105173861, LOC105173864, LOC105173875, LOC105173877, LOC105173880, LOC105173890,
LOC105173898, LOC105173899, LOC105173904, LOC105173914, LOC105173918, LOC105173926, LOC105173933, LOC105173934, LOC105173937, LOC105173947, LOC105173962, LOC105173966, LOC105173968, LOC105173972, LOC105173980, LOC105173983, LOC105173989, LOC105173991, LOC105173994, LOC105173995, LOC105173996, LOC105174003, LOC105174013, LOC105174020, LOC105174025,
LOC105174029, LOC105174034, LOC105174035, LOC105174036, LOC105174039, LOC105174042, LOC105174053, LOC105174058, LOC105174067, LOC105174068, LOC105174075, LOC105174082, LOC105174087, LOC105174090, LOC105174094, LOC105174103, LOC105174106, LOC105174110, LOC105174112, LOC105174116, LOC105174118, LOC105174119, LOC105174126, LOC105174127, LOC105174136,
LOC105174139, LOC105174140, LOC105174147, LOC105174157, LOC105174160, LOC105174162, LOC105174171, LOC105174174, LOC105174180, LOC105174183, LOC105174186, LOC105174187, LOC105174194, LOC105174204, LOC105174207, LOC105174209, LOC105174216, LOC105174219, LOC105174226, LOC105174228, LOC105174237, LOC105174239, LOC105174250, LOC105174254, LOC105174258,
LOC105174259, LOC105174260, LOC105174262, LOC105174263, LOC105174264, LOC105174279, LOC105174283, LOC105174286, LOC105174293, LOC105174303, LOC105174314, LOC105174318, LOC105174330, LOC105174340, LOC105174345, LOC105174353, LOC105174367, LOC105174373, LOC105174374, LOC105174381, LOC105174384, LOC105174385, LOC105174394, LOC105174398, LOC105174411,
LOC105174413, LOC105174421, LOC105174427, LOC105174428, LOC105174435, LOC105174437, LOC105174438, LOC105174444, LOC105174448, LOC105174456, LOC105174457, LOC105174463, LOC105174467, LOC105174472, LOC105174475, LOC105174476, LOC105174483, LOC105174491, LOC105174509, LOC105174511, LOC105174512, LOC105174518, LOC105174521, LOC105174536, LOC105174545,
LOC105174548, LOC105174553, LOC105174560, LOC105174578, LOC105174579, LOC105174583, LOC105174587, LOC105174589, LOC105174591, LOC105174596, LOC105174597, LOC105174606, LOC105174610, LOC105174617, LOC105174619, LOC105174623, LOC105174628, LOC105174629, LOC105174630, LOC105174643, LOC105174644, LOC105174651, LOC105174655, LOC105174659, LOC105174660,
LOC105174664, LOC105174667, LOC105174669, LOC105174670, LOC105174671, LOC105174673, LOC105174677, LOC105174681, LOC105174682, LOC105174683, LOC105174685, LOC105174688, LOC105174690, LOC105174691, LOC105174692, LOC105174700, LOC105174703, LOC105174709, LOC105174710, LOC105174711, LOC105174720, LOC105174723, LOC105174724, LOC105174726, LOC105174731,
LOC105174738, LOC105174740, LOC105174746, LOC105174747, LOC105174750, LOC105174756, LOC105174759, LOC105174763, LOC105174765, LOC105174772, LOC105174774, LOC105174782, LOC105174785, LOC105174786, LOC105174787, LOC105174788, LOC105174789, LOC105174790, LOC105174796, LOC105174800, LOC105174801, LOC105174816, LOC105174819, LOC105174824, LOC105174826,
LOC105174829, LOC105174834, LOC105174842, LOC105174850, LOC105174851, LOC105174860, LOC105174868, LOC105174873, LOC105174875, LOC105174876, LOC105174877, LOC105174878, LOC105174886, LOC105174888, LOC105174890, LOC105174892, LOC105174896, LOC105174898, LOC105174900, LOC105174904, LOC105174906, LOC105174909, LOC105174912, LOC105174913, LOC105174922,
LOC105174926, LOC105174927, LOC105174929, LOC105174930, LOC105174941, LOC105174942, LOC105174945, LOC105174959, LOC105174962, LOC105174965, LOC105174969, LOC105174976, LOC105174982, LOC105174985, LOC105174996, LOC105175011, LOC105175016, LOC105175024, LOC105175026, LOC105175040, LOC105175051, LOC105175054, LOC105175056, LOC105175068, LOC105175075,
LOC105175082, LOC105175084, LOC105175085, LOC105175086, LOC105175090, LOC105175095, LOC105175097, LOC105175101, LOC105175112, LOC105175113, LOC105175115, LOC105175127, LOC105175128, LOC105175131, LOC105175137, LOC105175156, LOC105175159, LOC105175162, LOC105175166, LOC105175182, LOC105175184, LOC105175186, LOC105175187, LOC105175191, LOC105175192,
LOC105175194, LOC105175196, LOC105175199, LOC105175201, LOC105175207, LOC105175209, LOC105175217, LOC105175219, LOC105175220, LOC105175231, LOC105175234, LOC105175235, LOC105175238, LOC105175243, LOC105175244, LOC105175247, LOC105175249, LOC105175250, LOC105175252, LOC105175253, LOC105175254, LOC105175256, LOC105175258, LOC105175266, LOC105175268,
LOC105175269, LOC105175274, LOC105175279, LOC105175290, LOC105175293, LOC105175300, LOC105175303, LOC105175314, LOC105175323, LOC105175325, LOC105175326, LOC105175327, LOC105175328, LOC105175329, LOC105175332, LOC105175333, LOC105175341, LOC105175342, LOC105175354, LOC105175372, LOC105175373, LOC105175379, LOC105175393, LOC105175397, LOC105175398,
LOC105175401, LOC105175403, LOC105175404, LOC105175413, LOC105175416, LOC105175417, LOC105175420, LOC105175424, LOC105175425, LOC105175426, LOC105175431, LOC105175437, LOC105175443, LOC105175446, LOC105175447, LOC105175456, LOC105175458, LOC105175461, LOC105175471, LOC105175476, LOC105175478, LOC105175479, LOC105175489, LOC105175490, LOC105175493,
LOC105175496, LOC105175498, LOC105175500, LOC105175507, LOC105175512, LOC105175518, LOC105175520, LOC105175523, LOC105175533, LOC105175534, LOC105175539, LOC105175542, LOC105175544, LOC105175545, LOC105175548, LOC105175558, LOC105175560, LOC105175562, LOC105175563, LOC105175564, LOC105175569, LOC105175574, LOC105175581, LOC105175584, LOC105175587,
LOC105175593, LOC105175599, LOC105175605, LOC105175609, LOC105175624, LOC105175630, LOC105175634, LOC105175638, LOC105175639, LOC105175640, LOC105175650, LOC105175653, LOC105175664, LOC105175669, LOC105175671, LOC105175673, LOC105175674, LOC105175676, LOC105175678, LOC105175681, LOC105175683, LOC105175694, LOC105175695, LOC105175704, LOC105175711,
LOC105175713, LOC105175715, LOC105175721, LOC105175724, LOC105175729, LOC105175734, LOC105175736, LOC105175741, LOC105175743, LOC105175744, LOC105175754, LOC105175759, LOC105175761, LOC105175765, LOC105175766, LOC105175768, LOC105175774, LOC105175783, LOC105175793, LOC105175796, LOC105175800, LOC105175801, LOC105175803, LOC105175809, LOC105175814,
LOC105175818, LOC105175819, LOC105175822, LOC105175826, LOC105175828, LOC105175832, LOC105175836, LOC105175840, LOC105175848, LOC105175852, LOC105175853, LOC105175854, LOC105175858, LOC105175860, LOC105175862, LOC105175869, LOC105175870, LOC105175871, LOC105175873, LOC105175875, LOC105175887, LOC105175890, LOC105175896, LOC105175897, LOC105175901,
LOC105175902, LOC105175906, LOC105175908, LOC105175909, LOC105175913, LOC105175921, LOC105175925, LOC105175929, LOC105175944, LOC105175950, LOC105175954, LOC105175955, LOC105175958, LOC105175960, LOC105175961, LOC105175968, LOC105175985, LOC105175987, LOC105175990, LOC105175996, LOC105176002, LOC105176003, LOC105176004, LOC105176006, LOC105176010,
LOC105176011, LOC105176016, LOC105176019, LOC105176020, LOC105176029, LOC105176030, LOC105176031, LOC105176033, LOC105176038, LOC105176041, LOC105176043, LOC105176045, LOC105176063, LOC105176068, LOC105176070, LOC105176073, LOC105176080, LOC105176086, LOC105176097, LOC105176104, LOC105176108, LOC105176111, LOC105176112, LOC105176125, LOC105176128,
LOC105176136, LOC105176142, LOC105176152, LOC105176154, LOC105176155, LOC105176161, LOC105176164, LOC105176167, LOC105176178, LOC105176182, LOC105176187, LOC105176190, LOC105176193, LOC105176203, LOC105176205, LOC105176206, LOC105176209, LOC105176215, LOC105176216, LOC105176219, LOC105176220, LOC105176225, LOC105176226, LOC105176229, LOC105176238,
LOC105176239, LOC105176241, LOC105176243, LOC105176244, LOC105176246, LOC105176248, LOC105176249, LOC105176257, LOC105176268, LOC105176272, LOC105176273, LOC105176289, LOC105176291, LOC105176293, LOC105176294, LOC105176295, LOC105176299, LOC105176324, LOC105176331, LOC105176333, LOC105176339, LOC105176341, LOC105176344, LOC105176351, LOC105176355,
LOC105176362, LOC105176363, LOC105176370, LOC105176376, LOC105176386, LOC105176392, LOC105176402, LOC105176407, LOC105176425, LOC105176437, LOC105176445, LOC105176454, LOC105176463, LOC105176467, LOC105176470, LOC105176473, LOC105176474, LOC105176478, LOC105176482, LOC105176485, LOC105176497, LOC105176501, LOC105176503, LOC105176504, LOC105176513,
LOC105176518, LOC105176522, LOC105176528, LOC105176529, LOC105176538, LOC105176542, LOC105176544, LOC105176547, LOC105176548, LOC105176549, LOC105176551, LOC105176573, LOC105176574, LOC105176584, LOC105176590, LOC105176591, LOC105176594, LOC105176599, LOC105176601, LOC105176608, LOC105176610, LOC105176611, LOC105176613, LOC105176614, LOC105176625,
LOC105176630, LOC105176633, LOC105176634, LOC105176640, LOC105176642, LOC105176645, LOC105176655, LOC105176657, LOC105176662, LOC105176664, LOC105176668, LOC105176677, LOC105176680, LOC105176684, LOC105176688, LOC105176694, LOC105176695, LOC105176702, LOC105176707, LOC105176711, LOC105176712, LOC105176716, LOC105176718, LOC105176722, LOC105176725,
LOC105176728, LOC105176729, LOC105176730, LOC105176741, LOC105176742, LOC105176750, LOC105176763, LOC105176765, LOC105176766, LOC105176770, LOC105176771, LOC105176775, LOC105176780, LOC105176784, LOC105176797, LOC105176811, LOC105176813, LOC105176820, LOC105176827, LOC105176828, LOC105176840, LOC105176843, LOC105176844, LOC105176846, LOC105176849,
LOC105176853, LOC105176861, LOC105176864, LOC105176870, LOC105176872, LOC105176877, LOC105176880, LOC105176881, LOC105176884, LOC105176885, LOC105176913, LOC105176919, LOC105176920, LOC105176922, LOC105176924, LOC105176926, LOC105176931, LOC105176932, LOC105176933, LOC105176934, LOC105176935, LOC105176936, LOC105176947, LOC105176949, LOC105176955,
LOC105176961, LOC105176963, LOC105176972, LOC105176979, LOC105176983, LOC105176986, LOC105176990, LOC105176991, LOC105177003, LOC105177019, LOC105177027, LOC105177032, LOC105177049, LOC105177053, LOC105177061, LOC105177070, LOC105177075, LOC105177079, LOC105177080, LOC105177081, LOC105177083, LOC105177090, LOC105177095, LOC105177097, LOC105177099,
LOC105177100, LOC105177104, LOC105177105, LOC105177116, LOC105177118, LOC105177120, LOC105177121, LOC105177126, LOC105177128, LOC105177129, LOC105177131, LOC105177134, LOC105177147, LOC105177152, LOC105177153, LOC105177155, LOC105177161, LOC105177163, LOC105177164, LOC105177170, LOC105177180, LOC105177181, LOC105177183, LOC105177186, LOC105177189,
LOC105177193, LOC105177204, LOC105177220, LOC105177223, LOC105177233, LOC105177234, LOC105177236, LOC105177239, LOC105177243, LOC105177248, LOC105177260, LOC105177264, LOC105177269, LOC105177271, LOC105177282, LOC105177283, LOC105177285, LOC105177287, LOC105177289, LOC105177291, LOC105177295, LOC105177297, LOC105177298, LOC105177305, LOC105177306,
LOC105177308, LOC105177309, LOC105177312, LOC105177314, LOC105177317, LOC105177318, LOC105177322, LOC105177323, LOC105177330, LOC105177332, LOC105177335, LOC105177338, LOC105177339, LOC105177351, LOC105177352, LOC105177364, LOC105177365, LOC105177370, LOC105177373, LOC105177374, LOC105177375, LOC105177378, LOC105177379, LOC105177381, LOC105177386,
LOC105177392, LOC105177395, LOC105177396, LOC105177397, LOC105177400, LOC105177402, LOC105177410, LOC105177412, LOC105177415, LOC105177422, LOC105177427, LOC105177433, LOC105177435, LOC105177440, LOC105177448, LOC105177449, LOC105177451, LOC105177454, LOC105177455, LOC105177456, LOC105177457, LOC105177460, LOC105177462, LOC105177463, LOC105177467,
LOC105177469, LOC105177473, LOC105177477, LOC105177485, LOC105177486, LOC105177487, LOC105177489, LOC105177490, LOC105177494, LOC105177495, LOC105177497, LOC105177498, LOC105177500, LOC105177501, LOC105177518, LOC105177519, LOC105177532, LOC105177535, LOC105177545, LOC105177549, LOC105177550, LOC105177553, LOC105177555, LOC105177561, LOC105177562,
LOC105177566, LOC105177572, LOC105177577, LOC105177579, LOC105177586, LOC105177590, LOC105177594, LOC105177600, LOC105177602, LOC105177603, LOC105177604, LOC105177607, LOC105177609, LOC105177616, LOC105177625, LOC105177626, LOC105177633, LOC105177639, LOC105177640, LOC105177643, LOC105177649, LOC105177651, LOC105177661, LOC105177664, LOC105177675,
LOC105177677, LOC105177678, LOC105177683, LOC105177685, LOC105177688, LOC105177689, LOC105177696, LOC105177702, LOC105177708, LOC105177711, LOC105177712, LOC105177713, LOC105177716, LOC105177717, LOC105177726, LOC105177729, LOC105177738, LOC105177743, LOC105177744, LOC105177772, LOC105177774, LOC105177777, LOC105177784, LOC105177785, LOC105177789,
LOC105177791, LOC105177792, LOC105177793, LOC105177796, LOC105177797, LOC105177798, LOC105177800, LOC105177801, LOC105177804, LOC105177805, LOC105177807, LOC105177809, LOC105177810, LOC105177811, LOC105177813, LOC105177815, LOC105177817, LOC105177821, LOC105177824, LOC105177828, LOC105177830, LOC105177832, LOC105177837, LOC105177838, LOC105177839,
LOC105177840, LOC105177841, LOC105177844, LOC105177845, LOC105177846, LOC105177847, LOC105177854, LOC105177860, LOC105177862, LOC105177867, LOC105177880, LOC105177882, LOC105177885, LOC105177887, LOC105177894, LOC105177902, LOC105177907, LOC105177908, LOC105177921, LOC105177926, LOC105177931, LOC105177936, LOC105177939, LOC105177943, LOC105177944,
LOC105177947, LOC105177950, LOC105177951, LOC105177955, LOC105177969, LOC105177971, LOC105177979, LOC105177980, LOC105177981, LOC105177993, LOC105177994, LOC105177998, LOC105177999, LOC105178000, LOC105178002, LOC105178004, LOC105178006, LOC105178019, LOC105178022, LOC105178023, LOC105178031, LOC105178045, LOC105178047, LOC105178049, LOC105178053,
LOC105178057, LOC105178062, LOC105178067, LOC105178074, LOC105178075, LOC105178078, LOC105178081, LOC105178082, LOC105178083, LOC105178085, LOC105178088, LOC105178091, LOC105178096, LOC105178097, LOC105178118, LOC105178124, LOC105178125, LOC105178128, LOC105178130, LOC105178131, LOC105178139, LOC105178148, LOC105178161, LOC105178163, LOC105178164,
LOC105178166, LOC105178167, LOC105178171, LOC105178172, LOC105178175, LOC105178177, LOC105178179, LOC105178182, LOC105178189, LOC105178192, LOC105178203, LOC105178206, LOC105178209, LOC105178211, LOC105178212, LOC105178221, LOC105178225, LOC105178238, LOC105178240, LOC105178244, LOC105178246, LOC105178258, LOC105178260, LOC105178264, LOC105178267,
LOC105178272, LOC105178283, LOC105178284, LOC105178292, LOC105178296, LOC105178305, LOC105178306, LOC105178309, LOC105178311, LOC105178326, LOC105178333, LOC105178340, LOC105178342, LOC105178344, LOC105178346, LOC105178352, LOC105178357, LOC105178368, LOC105178369, LOC105178371, LOC105178380, LOC105178382, LOC105178388, LOC105178390, LOC105178394,
LOC105178400, LOC105178401, LOC105178403, LOC105178408, LOC105178418, LOC105178423, LOC105178426, LOC105178435, LOC105178449, LOC105178453, LOC105178466, LOC105178467, LOC105178468, LOC105178473, LOC105178491, LOC105178511, LOC105178525, LOC105178529, LOC105178530, LOC105178534, LOC105178542, LOC105178543, LOC105178548, LOC105178555, LOC105178557,
LOC105178562, LOC105178565, LOC105178568, LOC105178583, LOC105178584, LOC105178587, LOC105178592, LOC105178596, LOC105178597, LOC105178598, LOC105178600, LOC105178601, LOC105178604, LOC105178609, LOC105178611, LOC105178612, LOC105178615, LOC105178616, LOC105178618, LOC105178619, LOC105178625, LOC105178633, LOC105178634, LOC105178654, LOC105178661,
LOC105178665, LOC105178666, LOC105178669, LOC105178671, LOC105178674, LOC105178680, LOC105178683, LOC105178696, LOC105178699, LOC105178702, LOC105178719, LOC105178720, LOC105178722, LOC105178727, LOC105178737, LOC105178743, LOC105178747, LOC105178751, LOC105178759, LOC105178763, LOC105178764, LOC105178765, LOC105178772, LOC105178776, LOC105178777,
LOC105178778, LOC105178779, LOC105178780, LOC105178783, LOC105178786, LOC105178789, LOC105178796, LOC105178798, LOC105178802, LOC105178825, LOC105178827, LOC105178831, LOC105178832, LOC105178833, LOC105178835, LOC105178836, LOC105178838, LOC105178842, LOC105178843, LOC105178844, LOC105178845, LOC105178852, LOC105178854, LOC105178855, LOC105178858,
LOC105178860, LOC105178861, LOC105178872, LOC105178877, LOC105178879, LOC105178884, LOC105178885, LOC105178903, LOC105178907, LOC105178909, LOC105178910, LOC105178918, LOC105178930, LOC105178940, LOC105178942, LOC105178943, LOC105178947, LOC105178954, LOC105178963, LOC105178970, LOC105178975, LOC105178976, LOC105178979, LOC105178984, LOC105178985,
LOC105178989, LOC105178993, LOC105178996, LOC105178999, LOC105179005, LOC105179011, LOC105179014, LOC105179015, LOC105179016, LOC105179019, LOC105179026, LOC105179027, LOC105179029, LOC105179030, LOC105179031, LOC105179034, LOC105179039, LOC105179040, LOC105179043, LOC105179055, LOC105179059, LOC105179070, LOC105179073, LOC105179075, LOC105179079,
LOC105179083, LOC105179090, LOC105179099, LOC105179105, LOC105179110, LOC105179112, LOC105179115, LOC105179116, LOC105179131, LOC105179133, LOC105179138, LOC105179140, LOC105179144, LOC105179145, LOC105179148, LOC105179150, LOC105179153, LOC105179158, LOC105179159, LOC105179169, LOC105179172, LOC105179185, LOC105179191, LOC105179193, LOC105179201,
LOC105179216, LOC105179218, LOC105179222, LOC105179224, LOC105179237, LOC105179243, LOC105179255, LOC105179257, LOC105179261, LOC105179269, LOC105179271, LOC105179275, LOC105179280, LOC105179288, LOC105179293, LOC105179302, LOC105179310, LOC105179311, LOC105179318, LOC105179319, LOC105179326, LOC105179339, LOC105179355, LOC105179356, LOC105179361,
LOC105179367, LOC105179371, LOC105179379, LOC105179383, LOC105179392, LOC105179394, LOC105179399, LOC105179404, LOC105179407, LOC105179409, LOC105179420, LOC105179421, LOC105179425, LOC105179434, LOC105179435, LOC105179441, LOC105179442, LOC105179443, LOC105179445, LOC105179447, LOC105179466, LOC105179467, LOC105179468, LOC105179470, LOC105179474,
LOC105179478, LOC105179485, LOC105179487, LOC105179489, LOC105179492, LOC105179493, LOC105179494, LOC105179497, LOC105179498, LOC105179499, LOC105179508, LOC105179512, LOC105179514, LOC105179520, LOC105179529, LOC105179530, LOC105179531, LOC105179535, LOC105179537, LOC105179538, LOC105179541, LOC105179543, LOC105179546, LOC105179555, LOC105179556,
LOC105179560, LOC105179561, LOC105179568, LOC105179569, LOC105179572, LOC105179581, LOC105179583, LOC105179585, LOC105179591, LOC105179594, LOC105179600, LOC105179603, LOC105179608, LOC105179612, LOC105179613, LOC105179614, LOC105179617, LOC105179618, LOC105179620, LOC105179625, LOC105179632, LOC105179634, LOC105179637, LOC105179638, LOC105179639,
LOC105179640, LOC105179646, LOC105179656, LOC105179676, LOC105179685, LOC105179696, LOC105179703, LOC105179705, LOC105179712, LOC105179713, LOC105179714, LOC105179717, LOC105179721, LOC105179726, LOC105179743, LOC105179745, LOC105179751, LOC105179752, LOC105179758, LOC105179764, LOC105179765, LOC105179766, LOC105179768, LOC105179775, LOC105179776,
LOC105179777, LOC105179778, LOC105179780, LOC105179785, LOC105179787, LOC105179791, LOC105179798, LOC105179805, LOC105179806, LOC105179810, LOC105179813, LOC105179814, LOC105179815, LOC105179818, LOC105179819, LOC105179822, LOC105179831, LOC105179832, LOC105179848, LOC105179852, LOC105179857, LOC105179858, LOC105179860, LOC105179861, LOC105179874,
LOC105179888, LOC105179893, LOC105179898, LOC105179901, LOC105179903, LOC105179908, LOC105179922, LOC105179932, LOC105179933, LOC105179936, LOC105179949, LOC105179950, LOC105179961, LOC105179968, LOC105179969, LOC105179972, LOC105179979, LOC105179982, LOC105179999, LOC105180002, LOC105180013, LOC105180023, LOC105180041, LOC105180043, LOC105180045,
LOC105180046, LOC105180066, LOC105180075, LOC105180079, LOC105180087, LOC105180088, LOC105180100, LOC105180110, LOC105180119, LOC105180122, LOC105180123, LOC105180124, LOC105180126, LOC105180127, LOC105180130, LOC105180131, LOC105180132, LOC105180134, LOC105180136, LOC105180149, LOC105180166, LOC105180178, LOC105180185, LOC105180194, LOC105180199,
LOC105180215, LOC105180217, LOC105180221, LOC105180230, LOC105180236, LOC105180242, LOC105180246, LOC105180248, LOC105180273, LOC105180274, LOC105180275, LOC105180278, LOC105180283, LOC105180289, LOC105180297, LOC105180321, LOC105180325, LOC105180350, LOC105180355, LOC105180358, LOC105180363, LOC105180366, TRNAA-AGC, TRNAE-UUC, TRNAG-GCC,
TRNAG-UCC, TRNAH-GUG, TRNAK-CUU, TRNAK-UUU, TRNAL-AAG, TRNAL-CAG, TRNAL-UAA, TRNAL-UAG, TRNAP-AGG, TRNAR-ACG, TRNAR-CCU, TRNAR-UCU, TRNAS-GCU, TRNAT-AGU, TRNAV-AAC, TRNAW-CCA, TRNAY-GUA
